# mTOR signaling pathway - Folsomia candida
KEGG pathway fcd04150
Organism: Folsomia candida (Eukaryotes > Animals > other Arthropods > Springtails)
The steps and any description are KEGG's general ones. This genome's genes are matched to them by orthology.
Class: Environmental Information Processing > Signal transduction

Interactions and regulation (reference wiring, genes placed by orthology):
* mio group (mio, Nup44A, Wdr24, Wdr59, Sec13) inhibits Iml1/Nprl2/Nprl3.
* Iml1/Nprl2/Nprl3 inhibits RagA-B.
* RagA-B binds RagC-D.
* AMP activates 110856677 [PRKAA]/110863072 [PRKAA].
* 110856677 [PRKAA]/110863072 [PRKAA] activates gig/110849974 [TSC1] by phosphorylation.
* 110856677 [PRKAA]/110863072 [PRKAA] inhibits Tor by phosphorylation.
* gig/110849974 [TSC1] inhibits Rheb/110855572 [RHEB].
* Rheb/110855572 [RHEB] activates Tor.
* Tor binds 110853673 [MLST8], raptor and Tti1.
* Tor activates 110850663 [CLIP1], Lpin and 110849279 [RPS6KB]/110851449 [RPS6KB] by phosphorylation.
* Tor inhibits Atg1 by phosphorylation.
* 110849279 [RPS6KB]/110851449 [RPS6KB] activates 110849445 [EIF4B] and RpS6 by phosphorylation.
* The complex of 110859888 [STK11] + 110851224 [CAB39] activates 110856677 [PRKAA]/110863072 [PRKAA] by phosphorylation.
* 110847536 [SLC38A9] activates Lamtor1/Lamtor2/Lamtor3.
* Lamtor1/Lamtor2/Lamtor3 activates the complex of RagA-B + RagC-D.
* The complex of RagA-B + RagC-D activates Tor.
* Vha55 group (Vha55, Vha44, Vha26, Vha14-1, Vha13, VhaSFD, 110845211 [ATPeV1A], 110842969 [ATPeV1D]) activates Lamtor1/Lamtor2/Lamtor3.
* Skp2 inhibits RagA-B by ubiquitination.
* wg group (wg, 110856954 [WNT2], 110845581 [WNT5], 110849830 [WNT6], 110845687 [WNT7], 110845148 [WNT10], 110856658 [WNT16]) activates the complex of fz2/110843937 [FZD1_7]/110859880 [FZD4] + arr.
* The complex of fz2/110843937 [FZD1_7]/110859880 [FZD4] + arr activates 110846397 [DVL].
* 110846397 [DVL] inhibits 110845357 [GSK3B].
* 110845357 [GSK3B] activates gig/110849974 [TSC1] by phosphorylation.
* fz2/110843937 [FZD1_7]/110859880 [FZD4] binds arr.
* drk activates Sos.
* Sos activates Ras85D.
* Ras85D activates 110858255 [BRAF].
* 110858255 [BRAF] activates Dsor1 by phosphorylation.
* Dsor1 activates rl group (rl, 110859601 [ERK], 110859602 [ERK], 110859605 [ERK]) by phosphorylation.
* rl group activates 110853631 [RPS6KA]/110853840 [RPS6KA] by phosphorylation.
* rl group inhibits gig/110849974 [TSC1] by phosphorylation.
* 110853631 [RPS6KA]/110853840 [RPS6KA] inhibits gig/110849974 [TSC1] by phosphorylation.
* Pten inhibits Phosphatidylinositol-3,4,5-trisphosphate by phosphorylation.
* Phosphatidylinositol-3,4,5-trisphosphate activates Pdk1.
* Pdk1 activates Akt by phosphorylation.
* Akt activates IKKbeta.
* Akt inhibits gig/110849974 [TSC1] by phosphorylation.
* IKKbeta activates Tor by phosphorylation.
* Tor binds rictor.
* Tor activates Rho1/110846053 [RHOA]/110851678 [RHOA] and Pkc53E by phosphorylation.
* rictor binds Sin1.
* 110849279 [RPS6KB]/110851449 [RPS6KB] inhibits chico by phosphorylation.
* chico activates Pi3K92E/Pi3K21B by phosphorylation.
* Pi3K92E/Pi3K21B activates Phosphatidylinositol-3,4,5-trisphosphate.
* Pi3K92E/Pi3K21B activates Tor by phosphorylation.

Genes:
* 110856954: wingless-type MMTV integration site family, member 2 [K00182]
* 110845581: protein Wnt-5a-like [K00444]
* 110849830: wingless-type MMTV integration site family, member 6 [K00445]
* 110845687: wingless-type MMTV integration site family, member 7 [K00572]
* Pi3K92E (110846541): phosphatidylinositol 4,5-bisphosphate 3-kinase catalytic subunit alpha isoform-like [K00922; EC 2.7.1.153]
* Pten (110842984): phosphatidylinositol 3,4,5-trisphosphate 3-phosphatase and dual-specificity protein phosphatase PTEN-like [K01110; EC 3.1.3.16, 3.1.3.48, 3.1.3.67]
* 110845148: wingless-type MMTV integration site family, member 10 [K01357]
* 110856658: wingless-type MMTV integration site family, member 16 [K01558]
* VhaSFD (110845660): V-type H+-transporting ATPase subunit H [K02144]
* 110845211: V-type proton ATPase catalytic subunit A [K02145; EC 7.1.2.2]
* Vha55 (110857993): V-type proton ATPase subunit B [K02147]
* Vha44 (110859123): V-type H+-transporting ATPase subunit C [K02148]
* 110842969: V-type H+-transporting ATPase subunit D [K02149]
* Vha26 (110846151): V-type H+-transporting ATPase subunit E [K02150]
* Vha14-1 (110848456): V-type H+-transporting ATPase subunit F [K02151]
* Vha13 (110860020): V-type H+-transporting ATPase subunit G [K02152]
* 110846397: segment polarity protein dishevelled [K02353]
* 110859880: frizzled 4 [K02354]
* fz2 (110842462): frizzled 5/8 [K02375]
* 110843937: frizzled 1/7 [K02432]
* Pi3K21B (110845224): phosphatidylinositol 3-kinase regulatory subunit alpha-like [K02649]
* Pkc53E (110848043): calcium-dependent protein kinase C-like isoform X1 [K02677; EC 2.7.11.13]
* RpS6 (110847572): small subunit ribosomal protein S6e [K02991]
* arr (110853865): low density lipoprotein receptor-related protein 5/6 [K03068]
* 110845357: glycogen synthase kinase-3 beta-like [K03083; EC 2.7.11.26]
* Sos (110859192): protein son of sevenless-like [K03099]
* wg (110847603): wingless-type MMTV integration site family, member 1 [K03209]
* 110849445: translation initiation factor 4B [K03258]
* 110845813: eukaryotic translation initiation factor 4E-like [K03259]
* Skp2 (110849341): S-phase kinase-associated protein 2-like [K03875]
* drk (110852988): protein enhancer of sevenless 2B-like [K04364]
* 110858255: raf homolog serine/threonine-protein kinase phl-like [K04365; EC 2.7.11.1]
* Dsor1 (110856140): dual specificity mitogen-activated protein kinase kinase dSOR1-like isoform X1 [K04368; EC 2.7.12.2]
* Lamtor3 (110862849): ragulator complex protein LAMTOR3 [K04370]
* rl (110853292): mitogen-activated protein kinase 1-like [K04371; EC 2.7.11.24]
* 110859601: mitogen-activated protein kinase 5-like [K04371; EC 2.7.11.24]
* 110859602: mitogen-activated protein kinase 5-like [K04371; EC 2.7.11.24]
* 110859605: mitogen-activated protein kinase 5-like [K04371; EC 2.7.11.24]
* 110853631: ribosomal protein S6 kinase 2 beta-like [K04373; EC 2.7.11.1]
* 110853840: ribosomal protein S6 kinase 2 beta-like [K04373; EC 2.7.11.1]
* Akt (110845158): RAC-beta serine/threonine-protein kinase-like [K04456; EC 2.7.11.1]
* IKKbeta (110852083): inhibitor of nuclear factor kappa-B kinase subunit alpha-like [K04467; EC 2.7.11.10]
* 110846053: ras-like GTP-binding protein Rho1 [K04513]
* 110851678: ras-like GTP-binding protein Rho1 [K04513]
* Rho1 (110856789): ras-like GTP-binding protein Rho1 [K04513]
* 110851216: insulin-like [K04526]
* 110849279: ribosomal protein S6 kinase beta-1-like isoform X1 [K04688; EC 2.7.11.1]
* 110851449: ribosomal protein S6 kinase beta-1-like [K04688; EC 2.7.11.1]
* Pdk1 (110848044): 3-phosphoinositide-dependent protein kinase 1-like [K06276; EC 2.7.11.1]
* 110856677: 5'-AMP-activated protein kinase catalytic subunit alpha-2-like [K07198; EC 2.7.11.31]
* 110863072: 5'-AMP-activated protein kinase catalytic subunit alpha-2-like isoform X1 [K07198; EC 2.7.11.31]
* Tor (110851607): serine/threonine-protein kinase mTOR-like [K07203; EC 2.7.11.1]
* raptor (110848463): regulatory-associated protein of mTOR-like isoform X1 [K07204]
* 110849974: hamartin-like isoform X1 [K07206]
* gig (110848171): tuberin-like [K07207]
* Rheb (110854323): GTP-binding protein Rheb-like [K07208]
* 110855572: GTP-binding protein Rheb-like [K07208]
* 110859888: serine/threonine-protein kinase stk11-like [K07298; EC 2.7.11.1]
* Ras85D (110852840): GTPase HRas [K07827]
* 110853673: target of rapamycin complex subunit lst8-like [K08266]
* rictor (110862573): rapamycin-insensitive companion of mTOR [K08267]
* Atg1 (110850725): serine/threonine-protein kinase unc-51-like [K08269; EC 2.7.11.1]
* 110851224: calcium-binding protein 39-like [K08272]
* 110850663: CAP-Gly domain-containing linker protein 1-like [K10421]
* 110847496: Y+L amino acid transporter 2-like [K13780]
* Sec13 (110850726): protein transport protein SEC13 [K14004]
* Nup44A (110847800): nucleoporin SEH1 [K14299]
* 110847536: solute carrier family 38 (sodium-coupled neutral amino acid transporter), member 9 [K14995]
* Lpin (110847271): phosphatidate phosphatase LPIN1-like isoform X1 [K15728; EC 3.1.3.4]
* chico (110847979): insulin receptor substrate 1-like isoform X1 [K16172]
* RagA-B (110843972): ras-related GTP-binding protein A-like [K16185]
* RagC-D (110846147): ras-related GTP-binding protein C-like [K16186]
* Lamtor1 (110850732): ragulator complex protein LAMTOR1 [K20397]
* Lamtor2 (110846436): ragulator complex protein LAMTOR2 [K20398]
* Tti1 (110853569): uncharacterized protein LOC110853569 [K20403]
* Iml1 (110850666): SEA/GATOR complex protein SEA1/DEPDC5 [K20404]
* Nprl2 (110855335): nitrogen permease regulator 2 [K20405]
* Nprl3 (110851872): nitrogen permease regulator 3 [K20406]
* mio (110851692): SEA/GATOR complex protein SEA4/MIOS [K20407]
* Wdr24 (110850765): SEA/GATOR complex protein SEA2/WDR24 [K20408]
* Wdr59 (110852978): SEA/GATOR complex protein SEA3/WDR59 [K20409]
* Sin1 (110847698): target of rapamycin complex 2 subunit MAPKAP1/AVO1 [K20410]
